flavonoid biosynthesis

Organism: Daucus carota subsp. Sativus
Source: CarrotCyc enzyme list, placed on PMN pathways by enzyme name (computationally predicted pathway/genome database)

Identifier: PWY1F-FLAVSYN
Synonyms: flavonoid biosynthesis
Pathway class: Flavonoid Biosynthesis
Linked pathways: 4-coumarate -> phenylpropanoid biosynthesis, initial reactions; (+)-dihydrokaempferol -> flavonol biosynthesis -> leucopelargonidin and leucocyanidin biosynthesis
Evidence in the reference record: experimental
References: PMID 10536025

Summary (from the reference record of this pathway):
Flavonoids are secondary metabolites formed from phenylpropanoid and fatty acid derivatives and have important functions, acting as UV-B protectors [PMID 11724379], attractors of pollinators and seed dispersers, insect feeding attractors, anti-feedants, signal molecules in legume-rhizobium bacteria interactions [PMID 3738520], and fungicides. Flavonoids have also received a lot of attention due to their effect of human health. In some plant species, flavonoids are required for fertility, but this is not the case in Arabidopsis [PMID 8672888]. Biosynthesis is thought to occur in the cytoplasm through enzymes that are associated with the endoplasmatic reticulum membranes [PMID 3321063] where the enzymes form a large, macromolecular complex [PMID 10536025]. The structure of the major flavonoids in Arabidopsis have recently been described [PMID 10514319]. Under greenhouse conditions, only kaempferol glycosides accumulate in Arabidopsis. With higher UV exposure, quercetin metabolites can be detected as well [PMID 10514319]. Most flavonoids accumulate in the vacuole, the cuticular wax and in the cell wall [PMID 10975502]. Flavonoids constitute a relatively diverse family of aromatic molecules that are derived from Phenylalanine and malonyl-coenzyme A (CoA; via the fatty acidic pathway). [PMID 11402179] There are six major subgroups found in most higher plants: the chalcones, flavones, flavonols, flavandiols, anthocyanins, and condensed tannins (proanthocyanidins); a seventh group, the aurones, are not ubiquitos. Isoflavonoids are found mostly in legumes but also in a small number of non-legume plants and another specialized form of flavonoids, the phlobaphenes (monomers: 3-deoxyanthocyanins), have been detected in only a few species so far. Stilbenes, closely related to flavonoids, are synthesized by yet another group of unrelated species.

Reaction steps:
1. 4-coumarate + coenzyme A + ATP => (E)-4-coumaroyl-CoA + AMP + diphosphate (EC 6.2.1.12; 4-COUMARATE--COA-LIGASE-RXN)
   enzyme: 4-coumarate--CoA ligase, encoded by DCAR_016703, DCAR_006109, DCAR_014140, DCAR_002953, DCAR_025617, DCAR_021385, DCAR_017704, DCAR_022233
2. 3 H+ + (E)-4-coumaroyl-CoA + 3 malonyl-CoA => naringenin chalcone + 3 CO2 + 4 coenzyme A (EC 2.3.1.74; NARINGENIN-CHALCONE-SYNTHASE-RXN)
   enzyme: naringenin-chalcone synthase, encoded by DCAR_018992, DCAR_000081, DCAR_030785, DCAR_014462, DCAR_026110, DCAR_018997, DCAR_011402, DCAR_019002, DCAR_019001, DCAR_026111, DCAR_018999, DCAR_030786, DCAR_018994
3. naringenin chalcone => (2S)-naringenin (EC 5.5.1.6; APIGNAR-RXN)
   enzyme: Chalcone isomerase, encoded by DCAR_017582, DCAR_003721, DCAR_019805, DCAR_027694
4. (2S)-naringenin + 2-oxoglutarate + dioxygen => (+)-dihydrokaempferol + succinate + CO2 (EC 1.14.11.9; NARINGENIN-3-DIOXYGENASE-RXN)
   no enzyme is linked to this step in the database
5. 4 H+ + (E)-4-coumaroyl-CoA + 3 malonyl-CoA + NADPH => isoliquiritigenin + 4 coenzyme A + 3 CO2 + NADP+ + H2O (EC 2.3.1.170; RXN-3142)
   no enzyme is linked to this step in the database
   follows step 1

Genes (25): DCAR_016703, DCAR_006109, DCAR_014140, DCAR_002953, DCAR_025617, DCAR_021385, DCAR_017704, DCAR_022233, DCAR_018992, DCAR_000081, DCAR_030785, DCAR_014462, DCAR_026110, DCAR_018997, DCAR_011402, DCAR_019002, DCAR_019001, DCAR_026111, DCAR_018999, DCAR_030786, DCAR_018994, DCAR_017582, DCAR_003721, DCAR_019805, DCAR_027694
